# Glycerophospholipid metabolism - Janthinobacterium agaricidamnosum
KEGG pathway jag00564
Organism: Janthinobacterium agaricidamnosum (Prokaryotes > Bacteria > Betaproteobacteria > Janthinobacterium)
Derived from the reference map by orthology, which does not show that the pathway is active here.
Class: Metabolism > Lipid metabolism

Phosphatidylethanolamine (PE) biosynthesis, PA => PS => PE (module M00093, complete in this genome)
1. Phosphatidate => CDP-diacylglycerol. CTP + Phosphatidate <=> Diphosphate + CDP-diacylglycerol (R01799, EC 2.7.7.41). Catalysed by phosphatidate cytidylyltransferase: GJA_2796.
2. CDP-diacylglycerol => Phosphatidylserine. CDP-diacylglycerol + L-Serine <=> CMP + Phosphatidylserine (R01800, EC 2.7.8.8). Catalysed by CDP-diacylglycerol---serine O-phosphatidyltransferase: pssA (GJA_243), pssA (GJA_3360).
3. Phosphatidylserine => Phosphatidylethanolamine. Phosphatidylserine <=> Phosphatidylethanolamine + CO2 (R02055, EC 4.1.1.65). Catalysed by phosphatidylserine decarboxylase: psd (GJA_1967), GJA_2501.

Further reactions
  1,2-Diacyl-sn-glycerol => Phosphatidate. ATP + 1,2-Diacyl-sn-glycerol <=> ADP + Phosphatidate (R02240, EC 2.7.1.107). Catalysed by diacylglycerol kinase (ATP): GJA_1154.
  Phosphatidylcholine => Choline phosphate + 1,2-Diacyl-sn-glycerol. Phosphatidylcholine + H2O <=> 1,2-Diacyl-sn-glycerol + Choline phosphate (R01312, EC 3.1.4.3). Catalysed by phospholipase C: GJA_4137.
  Phosphatidylcholine => 1-Acyl-sn-glycero-3-phosphocholine. Phosphatidylcholine + H2O <=> 1-Acyl-sn-glycero-3-phosphocholine + Fatty acid (R01315, EC 3.1.1.4). Catalysed by phospholipase A1/A2: GJA_2450.
  Phosphatidylcholine => 2-Acyl-sn-glycero-3-phosphocholine. Phosphatidylcholine + H2O <=> 2-Acyl-sn-glycero-3-phosphocholine + Fatty acid (R01316, EC 3.1.1.32). Catalysed by phospholipase A1/A2: GJA_2450.
  sn-Glycero-3-phosphocholine => sn-Glycerol 3-phosphate + Choline. sn-Glycero-3-phosphocholine + H2O <=> Choline + sn-Glycerol 3-phosphate (R01030, EC 3.1.4.46). Catalysed by glycerophosphoryl diester phosphodiesterase: GJA_1352, ugpQ (GJA_4183).
  sn-Glycerol 3-phosphate <=> Glycerone phosphate. sn-Glycerol 3-phosphate + NAD+ <=> Glycerone phosphate + NADH + H+ (R00842, EC 1.1.1.94). Catalysed by glycerol-3-phosphate dehydrogenase (NAD(P)+): GJA_5073.
  1-Acyl-sn-glycerol 3-phosphate => Phosphatidate. Phosphatidate + CoA <=> 1-Acyl-sn-glycerol 3-phosphate + Acyl-CoA (R02241, EC 2.3.1.51). Catalysed by 1-acyl-sn-glycerol-3-phosphate acyltransferase: GJA_779, GJA_792.
  sn-Glycerol 3-phosphate <=> Glycerone phosphate. sn-Glycerol 3-phosphate + NADP+ <=> Glycerone phosphate + NADPH + H+ (R00844, EC 1.1.1.94). Catalysed by glycerol-3-phosphate dehydrogenase (NAD(P)+): GJA_5073.
  sn-Glycerol 3-phosphate <=> Glycerone phosphate. sn-Glycerol 3-phosphate + FAD <=> Glycerone phosphate + FADH2 (R00848, EC 1.1.5.3). Catalysed by glycerol-3-phosphate dehydrogenase: GJA_2955.
  sn-Glycerol 3-phosphate => 1-Acyl-sn-glycerol 3-phosphate. Acyl phosphate + sn-Glycerol 3-phosphate <=> 1-Acyl-sn-glycerol 3-phosphate + Orthophosphate (R12241, EC 2.3.1.275). Catalysed by acyl phosphate:glycerol-3-phosphate acyltransferase: GJA_866.
  Phosphatidylserine => 2-Acyl-sn-glycero-3-phosphoserine. Phosphatidylserine + H2O <=> 2-Acyl-sn-glycero-3-phosphoserine + Fatty acid (R04034, EC 3.1.1.32). Catalysed by phospholipase A1/A2: GJA_2450.
  Phosphatidylethanolamine => Ethanolamine phosphate + 1,2-Diacyl-sn-glycerol. Phosphatidylethanolamine + H2O <=> 1,2-Diacyl-sn-glycerol + Ethanolamine phosphate (R02052, EC 3.1.4.3). Catalysed by phospholipase C: GJA_4137.
  Phosphatidylethanolamine => 1-Acyl-sn-glycero-3-phosphoethanolamine. Phosphatidylethanolamine + H2O <=> 1-Acyl-sn-glycero-3-phosphoethanolamine + Fatty acid (R02053, EC 3.1.1.4). Catalysed by phospholipase A1/A2: GJA_2450.
  sn-Glycero-3-phosphoethanolamine => Ethanolamine + sn-Glycerol 3-phosphate. sn-Glycero-3-phosphoethanolamine + H2O <=> Ethanolamine + sn-Glycerol 3-phosphate (R01470, EC 3.1.4.46). Catalysed by glycerophosphoryl diester phosphodiesterase: GJA_1352, ugpQ.
  Phosphatidylethanolamine => 2-Acyl-sn-glycero-3-phosphoethanolamine. Phosphatidylethanolamine + H2O <=> 2-Acyl-sn-glycero-3-phosphoethanolamine + Fatty acid (R02054, EC 3.1.1.32). Catalysed by phospholipase A1/A2: GJA_2450.
  CDP-diacylglycerol => Phosphatidylglycerophosphate. CDP-diacylglycerol + sn-Glycerol 3-phosphate <=> CMP + Phosphatidylglycerophosphate (R01801, EC 2.7.8.5). Catalysed by CDP-diacylglycerol---glycerol-3-phosphate 3-phosphatidyltransferase: pgsA (GJA_1633).
  Phosphatidylglycerol => 1,2-Diacyl-sn-glycerol + 1,2-Diacyl-sn-glycerol. Phosphatidylglycerol + H2O <=> 1,2-Diacyl-sn-glycerol + sn-Glycerol 3-phosphate (R02027, EC 3.1.4.3). Catalysed by phospholipase C: GJA_4137.
  Phosphatidylglycerol => Cardiolipin. 2 Phosphatidylglycerol <=> Cardiolipin + Glycerol (R07390, EC 2.7.8.-). Catalysed by cardiolipin synthase A/B: GJA_3762, GJA_4839.
  Phosphatidylglycerol => Cardiolipin. Phosphatidylglycerol + Phosphatidylethanolamine <=> Cardiolipin + Ethanolamine (R11062, EC 2.7.8.-). Catalysed by cardiolipin synthase C: GJA_1527.

Other genes on the map
  GJA_4662: alpha/beta hydrolase fold family protein [K01048; EC 3.1.1.5]

Modules complete in this genome
  Phosphatidylethanolamine (PE) biosynthesis, PA => PS => PE (M00093)
